One subsystem of EMBL GEMs Dyella japonica UNC79MFTsu3 2, a genome-scale metabolic model of Dyella japonica UNC79MFTsu3 2: 80 reactions and 3 genes.
The model file names no subsystems; reactions are grouped by the subsystem or pathway that their identifiers have in BiGG, VMH, KEGG or MetaCyc, so a group may be only a fragment of its pathway.

reaction | equation | compartment | EC | gene rule | PMID
23cAMP transport via diffusion (extracellular to periplasm) | 2',3'-Cyclic AMP [extracellular space] <-> 2',3'-Cyclic AMP [periplasm] | several | - | - | -
23cCMP transport via diffusion (extracellular to periplasm) | 2',3'-Cyclic CMP [extracellular space] <-> 2',3'-Cyclic CMP [periplasm] | several | - | - | -
23cGMP transport via diffusion (extracellular to periplasm) | 2',3'-Cyclic GMP [extracellular space] <-> 2',3'-Cyclic GMP [periplasm] | several | - | - | -
23cUMP transport via diffusion (extracellular to periplasm) | 2',3'-Cyclic UMP [extracellular space] <-> 2',3'-Cyclic UMP [periplasm] | several | - | - | -
3 hydroxyphenylacetic acid transport via diffusion extracellular to periplasm | 3 Hydroxyphenylacetic acid [extracellular space] <-> 3 Hydroxyphenylacetic acid [periplasm] | several | - | WP_051548412.1 | -
Acetate transport via diffusion (extracellular to periplasm) | Acetate [extracellular space] <-> Acetate [periplasm] | several | - | WP_051549125.1 | -
Alpha-ketoglutarate transport via diffusion (extracellular to periplasm) | 2-Oxoglutarate [extracellular space] <-> 2-Oxoglutarate [periplasm] | several | - | - | -
D-alanyl-D-alanine (DalaDala) transport via diffusion (extracellular to periplasm) | D-Alanyl-D-alanine [extracellular space] <-> D-Alanyl-D-alanine [periplasm] | several | - | - | -
L-alanine transport via diffusion (extracellular to periplasm) | L-Alanine [extracellular space] <-> L-Alanine [periplasm] | several | - | - | -
L-arginine transport via diffusion (extracellular to periplasm) | L-Arginine [extracellular space] <-> L-Arginine [periplasm] | several | - | - | -
L-asparagine transport via diffusion (extracellular to periplasm) | L-Asparagine [extracellular space] <-> L-Asparagine [periplasm] | several | - | - | -
Arsenite transport via diffusion (extracellular to periplasm) | Arsenite [extracellular space] <-> Arsenite [periplasm] | several | - | - | -
L-aspartate transport via diffusion (extracellular to periplasm) | L-Aspartate [extracellular space] <-> L-Aspartate [periplasm] | several | - | - | -
Beta-alanine transport via diffusion (extracellular to periplasm) | Beta-Alanine [extracellular space] <-> Beta-Alanine [periplasm] | several | - | - | -
Butyrate transport via diffusion (extracellular to periplasm) | Butyrate (n-C4:0) [extracellular space] <-> Butyrate (n-C4:0) [periplasm] | several | - | WP_051549125.1 | -
Calcium (Ca+2) transport via diffusion (extracellular to periplasm) | Calcium [extracellular space] <-> Calcium [periplasm] | several | 3.6.3.8 | WP_051549125.1 | -
Cadmium (Cd+2) transport via diffusion (extracellular to periplasm) | Cadmium [extracellular space] <-> Cadmium [periplasm] | several | - | WP_051549125.1 | -
Cellobiose transport transport via diffusion extracellular to periplasm | Cellobiose [extracellular space] <-> Cellobiose [periplasm] | several | - | WP_051548412.1 | -
Cellobiose transport via permease | Cellobiose [periplasm] -> Cellobiose [cytosol] | several | - | - | -
Chloride (Cl-1) transport via diffusion (extracellular to periplasm) | Chloride [extracellular space] <-> Chloride [periplasm] | several | - | WP_051549125.1 | -
CO2 transport via diffusion (extracellular to periplasm) | CO2 [extracellular space] <-> CO2 [periplasm] | several | - | WP_051549125.1 | -
Cobalt (Co+2) transport via diffusion (extracellular to periplasm) | Co2+ [extracellular space] <-> Co2+ [periplasm] | several | - | WP_051549125.1 | -
Copper (Cu+2) transport via diffusion (extracellular to periplasm) | Cu2+ [extracellular space] <-> Cu2+ [periplasm] | several | - | WP_051549125.1 | -
Copper (Cu+1) transport via diffusion (extracellular to periplasm) | Cu+ [extracellular space] <-> Cu+ [periplasm] | several | - | WP_051549125.1 | -
L-cysteine transport via diffusion (extracellular to periplasm) | L-Cysteine [extracellular space] <-> L-Cysteine [periplasm] | several | - | - | -
D-arabinose transport via diffusion (extracellular to periplasm) | D Arabinose [extracellular space] <-> D Arabinose [periplasm] | several | - | WP_051548412.1 | -
Decanoate transport via diffusion (extracellular to periplasm) | Decanoate (n-C10:0) [extracellular space] <-> Decanoate (n-C10:0) [periplasm] | several | - | - | -
D-serine transport via diffusion (extracellular to periplasm) | D-Serine [extracellular space] <-> D-Serine [periplasm] | several | - | - | -
Ethanol transport via diffusion (extracellular to periplasm) | Ethanol [extracellular space] <-> Ethanol [periplasm] | several | - | WP_051549125.1 | -
Iron (II) transport via diffusion (extracellular to periplasm) | Fe2+ [extracellular space] <-> Fe2+ [periplasm] | several | - | WP_051549125.1 | -
Iron (III) transport via diffusion (extracellular to periplasm) | Fe3+ [extracellular space] <-> Fe3+ [periplasm] | several | - | WP_051549125.1 | -
Formate transport via diffusion (extracellular to periplasm) | Formate [extracellular space] <-> Formate [periplasm] | several | - | WP_051549125.1 | -
D-fructose transport via diffusion (extracellular to periplasm) | D-Fructose [extracellular space] <-> D-Fructose [periplasm] | several | - | - | -
L-fucose transport via diffusion (extracellular to periplasm) | L-Fucose [extracellular space] <-> L-Fucose [periplasm] | several | - | - | -
Fumarate transport via diffusion (extracellular to periplasm) | Fumarate [extracellular space] <-> Fumarate [periplasm] | several | - | - | -
Glycero-3-phosphoethanolamine transport via diffusion (extracellular to periplasm) | Sn-Glycero-3-phosphoethanolamine [extracellular space] <-> Sn-Glycero-3-phosphoethanolamine [periplasm] | several | - | - | -
Beta D-galactose transport via diffusion (extracellular to periplasm) | Beta D-Galactose [extracellular space] <-> Beta D-Galactose [periplasm] | several | - | - | -
D-galacturonate transport via diffusion (extracellular to periplasm) | D-Galacturonate [extracellular space] <-> D-Galacturonate [periplasm] | several | - | WP_051549125.1 | -
Glucose transport via diffusion (extracellular to periplasm) | D-Glucose [extracellular space] <-> D-Glucose [periplasm] | several | - | - | -
D-glucuronat transport via diffusion (extracellular to periplasm) | D-Glucuronate [extracellular space] <-> D-Glucuronate [periplasm] | several | - | WP_051549125.1 | -
Glycerol transport via diffusion (extracellular to periplasm) | Glycerol [extracellular space] <-> Glycerol [periplasm] | several | - | WP_051549125.1 | -
Glycine transport via diffusion (extracellular to periplasm) | Glycine [extracellular space] <-> Glycine [periplasm] | several | - | - | -
Guanosine transport via diffusion (extracellular to periplasm) | Guanosine [extracellular space] <-> Guanosine [periplasm] | several | - | - | -
H2O transport via diffusion (extracellular to periplasm) | H2O [extracellular space] <-> H2O [periplasm] | several | - | WP_026636325.1 or WP_051549125.1 (can also be spontaneous) | -
Hydrogen transport via diffusion (extracellular to periplasm) | H2 [extracellular space] <-> H2 [periplasm] | several | - | WP_051549125.1 | -
L-homoserine transport via diffusion (extracellular to periplasm) | L-Homoserine [extracellular space] <-> L-Homoserine [periplasm] | several | - | - | -
Proton transport via diffusion (extracellular to periplasm) | H+ [extracellular space] <-> H+ [periplasm] | several | - | WP_051549125.1 | -
Hypoxanthine transport via diffusion (extracellular to periplasm) | Hypoxanthine [extracellular space] <-> Hypoxanthine [periplasm] | several | - | WP_051549125.1 | -
L-isoleucine transport via diffusion (extracellular to periplasm) | L-Isoleucine [extracellular space] <-> L-Isoleucine [periplasm] | several | - | WP_051549125.1 | -
Indole transport via diffusion (extracellular to periplasm) | Indole [extracellular space] <-> Indole [periplasm] | several | - | - | -
Potassium transport via diffusion (extracellular to periplasm) | Potassium [extracellular space] <-> Potassium [periplasm] | several | - | WP_051549125.1 | -
L-leucine transport via diffusion (extracellular to periplasm) | L-Leucine [extracellular space] <-> L-Leucine [periplasm] | several | - | WP_051549125.1 | -
L-lysine transport via diffusion (extracellular to periplasm) | L-Lysine [extracellular space] <-> L-Lysine [periplasm] | several | - | WP_051549125.1 | -
D-Malate transport via diffusion (extracellular to periplasm) | D-Malate [extracellular space] <-> D-Malate [periplasm] | several | - | - | -
Malate transport via diffusion (extracellular to periplasm) | L-Malate [extracellular space] <-> L-Malate [periplasm] | several | - | - | -
Methanol transport via diffusion (extracellular to periplasm) | Methanol [extracellular space] <-> Methanol [periplasm] | several | - | WP_051549125.1 | -
Magnesium (Mg+2) transport via diffusion (extracellular to periplasm) | Magnesium [extracellular space] <-> Magnesium [periplasm] | several | - | WP_051549125.1 | -
Manganese (Mn+2) transport via diffusion (extracellular to periplasm) | Mn2+ [extracellular space] <-> Mn2+ [periplasm] | several | - | WP_051549125.1 | -
Molybdate transport via diffusion (extracellular to periplasm) | Molybdate [extracellular space] <-> Molybdate [periplasm] | several | - | WP_051549125.1 | -
Sodium transport via diffusion (extracellular to periplasm) | Sodium [extracellular space] <-> Sodium [periplasm] | several | - | WP_051549125.1 | -
Ammonia transport via diffusion (extracellular to periplasm) | Ammonium [extracellular space] <-> Ammonium [periplasm] | several | - | WP_051549125.1 (can also be spontaneous) | -
Nickel transport via diffusion (extracellular to periplasm) | Nickel [extracellular space] <-> Nickel [periplasm] | several | - | WP_051549125.1 | -
Nitrite transport via diffusion (extracellular to periplasm) | Nitrite [extracellular space] <-> Nitrite [periplasm] | several | - | WP_051549125.1 | -
Nitrate transport via diffusion (extracellular to periplasm) | Nitrate [extracellular space] <-> Nitrate [periplasm] | several | - | WP_051549125.1 | -
Oxaloacetate transport via diffusion extracellular to periplasm | Oxaloacetate [extracellular space] <-> Oxaloacetate [periplasm] | several | 5.3.2.2 | - | -
Octanoate transport via diffusion (extracellular to periplasm) | Octanoate (n-C8:0) [extracellular space] <-> Octanoate (n-C8:0) [periplasm] | several | - | - | -
Orotate transport via diffusion (extracellular to periplasm) | Orotate [extracellular space] <-> Orotate [periplasm] | several | - | - | -
L-phenylalanine transport via diffusion (extracellular to periplasm) | L-Phenylalanine [extracellular space] <-> L-Phenylalanine [periplasm] | several | - | - | -
Phosphate transport via diffusion (extracellular to periplasm) | Phosphate [extracellular space] <-> Phosphate [periplasm] | several | - | WP_051549125.1 | -
Propionate transport via diffusion | Propionate (n-C3:0) [extracellular space] <-> Propionate (n-C3:0) [periplasm] | several | - | WP_051549125.1 | -
L-Prolinylglycine transport via diffusion (extracellular to periplasm) | L-Prolinylglycine [extracellular space] <-> L-Prolinylglycine [periplasm] | several | - | - | -
Pyruvate transport via diffusion (extracellular to periplasm) | Pyruvate [extracellular space] <-> Pyruvate [periplasm] | several | - | WP_051549125.1 | -
Ribose transport via diffusion (extracellular to periplasm) | D-Ribose [extracellular space] <-> D-Ribose [periplasm] | several | - | - | -
Sulfite transport via diffusion (extracellular to periplasm) | Sulfite [extracellular space] <-> Sulfite [periplasm] | several | - | WP_051549125.1 | -
Sulfate transport via diffusion (extracellular to periplasm) | Sulfate [extracellular space] <-> Sulfate [periplasm] | several | - | WP_051549125.1 | -
D-tartrate transport via diffusion (extracellular to periplasm) | D-tartrate [extracellular space] <-> D-tartrate [periplasm] | several | - | - | -
Thiosulfate transport via diffusion (extracellular to periplasm) | Thiosulfate [extracellular space] <-> Thiosulfate [periplasm] | several | - | WP_051549125.1 | -
L-valine transport via diffusion (extracellular to periplasm) | L-Valine [extracellular space] <-> L-Valine [periplasm] | several | - | WP_051549125.1 | -
D-xylose transport via diffusion (extracellular to periplasm) | D-Xylose [extracellular space] <-> D-Xylose [periplasm] | several | - | - | -
Zinc (Zn+2) transport via diffusion (extracellular to periplasm) | Zinc [extracellular space] <-> Zinc [periplasm] | several | - | WP_051549125.1 | -

Genes: WP_051548412.1, WP_051549125.1, WP_026636325.1

Subsystem: Transport, Outer Membrane Porin